# D-Amino acid metabolism - Alienimonas californiensis
KEGG pathway acaf00470
Organism: Alienimonas californiensis (Prokaryotes > Bacteria > Planctomycetota > Alienimonas)
Projected from a reference pathway through KEGG orthologs, so not all of it need apply to this organism.
Class: Metabolism > Metabolism of other amino acids

[Hydroxyproline degradation, trans-4-hydroxy-L-proline => 2-oxoglutarate (module M00948, partly present)]
Step 1: Hydroxyproline <=> cis-4-Hydroxy-D-proline (R03296, EC 5.1.1.8). Catalysed by 4-hydroxyproline epimerase: CA12_12710.
Step 2: cis-4-Hydroxy-D-proline => 1-Pyrroline-4-hydroxy-2-carboxylate. Reaction R11428. No gene is listed for this step.
Step 3: 1-Pyrroline-4-hydroxy-2-carboxylate => 2,5-Dioxopentanoate. 1-Pyrroline-4-hydroxy-2-carboxylate + H2O <=> 2,5-Dioxopentanoate + Ammonia (R02280, EC 3.5.4.22). Catalysed by 1-pyrroline-4-hydroxy-2-carboxylate deaminase: dapA_2 (CA12_24060).
Step 4: 2,5-Dioxopentanoate => 2-Oxoglutarate. 2,5-Dioxopentanoate + NADP+ + H2O <=> 2-Oxoglutarate + NADPH + H+ (R00264, EC 1.2.1.26). Catalysed by 2,5-dioxopentanoate dehydrogenase: aldH (CA12_29670).

[Further reactions]
* D-Alanine => D-Alanyl-D-alanine. ATP + 2 D-Alanine <=> ADP + Orthophosphate + D-Alanyl-D-alanine (R01150, EC 6.3.2.4). Catalysed by D-alanine-D-alanine ligase: ddl (CA12_24740).
* D-Glutamine => D-Glutamate. D-Glutamine + H2O <=> D-Glutamate + Ammonia (R01579, EC 3.5.1.2). Catalysed by phosphoribosylformylglycinamidine synthase subunit PurQ / glutaminase: purQ (CA12_22200).
* D-Glutamate => UDP-N-acetylmuramoyl-L-alanyl-D-glutamate. ATP + UDP-N-acetylmuramoyl-L-alanine + D-Glutamate <=> ADP + Orthophosphate + UDP-N-acetylmuramoyl-L-alanyl-D-glutamate (R02783, EC 6.3.2.9). Catalysed by UDP-N-acetylmuramoylalanine--D-glutamate ligase: murD (CA12_09110).
* D-Glutamate => N-Acetyl-D-glutamate. D-Glutamate + Acetyl-CoA <=> N-Acetyl-D-glutamate + CoA (R13096, EC 2.3.1.-). Catalysed by D-glutamate N-acetyltransferase: CA12_08080.
* N-Acetyl-D-glutamate <=> N-Acetyl-L-glutamate (R13097, EC 5.1.1.25). Catalysed by L-Ala-D/L-Glu epimerase / N-acetyl-D-glutamate racemase: ycjG (CA12_08070), ykfB (CA12_38830).
* D-Phenylalanine => Phenylpyruvate. D-Phenylalanine + H2O + Quinone <=> Phenylpyruvate + Ammonia + Hydroquinone (R01374, EC 1.4.5.1). Catalysed by D-amino-acid dehydrogenase: dadA (CA12_12700).
* LL-2,6-Diaminoheptanedioate <=> meso-2,6-Diaminoheptanedioate (R02735, EC 5.1.1.7). Catalysed by diaminopimelate epimerase: dapF (CA12_15870).
* meso-2,6-Diaminoheptanedioate => L-Lysine. meso-2,6-Diaminoheptanedioate <=> L-Lysine + CO2 (R00451, EC 4.1.1.20). Catalysed by diaminopimelate decarboxylase: lysA (CA12_32570), btrK (CA12_32940).
